LYK3
Organism: Arabidopsis thaliana
Protein name: LysM domain receptor-like kinase 3

Ligands in cell-cell communication lists:
- LYM1 (LysM domain-containing GPI-anchored protein 1): listed by PlantPhoneDB; from STRING